Arginine and proline metabolism in Kluyveromyces lactis
Subsystem of ecModel_batch_curated (Yeast-Species-GEMs, ec_Kluyveromyces_lactis_GEM), a genome-scale metabolic model of Kluyveromyces lactis. It holds 41 reactions and 18 genes.

1. aldehyde dehydrogenase (acetylaldehyde, NAD) (r_0174), EC 1.2.1.5
   acetaldehyde + H2O + NAD → acetate + 2 H+ + NADH  (mitochondrion)
   Genes: ALD4

2. aldehyde dehydrogenase (acetylaldehyde, NADP) (r_0175), EC 1.2.1.5
   acetaldehyde + H2O + NADP(+) → acetate + 2 H+ + NADPH  (mitochondrion)
   Genes: ALD5 or ALD4

3. aldehyde dehydrogenase (indole-3-acetaldehyde, NAD) (r_0176), EC 1.2.1.5
   H2O + indol-3-ylacetaldehyde + NAD → 2 H+ + indole-3-acetate + NADH  (mitochondrion)
   Genes: ALD4

4. aldehyde dehydrogenase (indole-3-acetaldehyde, NADP) (r_0178), EC 1.2.1.5
   H2O + indol-3-ylacetaldehyde + NADP(+) → 2 H+ + indole-3-acetate + NADPH  (mitochondrion)
   Genes: ALD5 or ALD4

5. Aminobutyraldehyde dehydrogenase (r_0201), EC 1.2.1.5
   4-aminobutanal + H2O + NAD → gamma-aminobutyrate + 2 H+ + NADH  (mitochondrion)
   Genes: ALD4

6. cytosine deaminase (r_0318), EC 3.5.4.1
   cytosine + H+ + H2O → ammonium + uracil  (cytoplasm)
   Genes: FCY1

7. poylamine oxidase (r_0936), EC 1.5.3.17
   H2O + N(1)-acetylspermine + oxygen → 3-aminopropanal + hydrogen peroxide + N(1)-acetylspermidine  (cytoplasm)
   Genes: FMS1

8. polyamine oxidase (r_0929), EC 1.5.3.17
   H2O + N(1)-acetylspermidine + oxygen → 3-aminopropanal + hydrogen peroxide + N-acetylputrescine  (cytoplasm)
   Genes: FMS1

9. adenosylmethionine decarboxylase (No1) (r_0145No1)
   H+ + S-adenosyl-L-methionine + 0.0001634 prot_Q6CT94 → carbon dioxide + S-adenosylmethioninamine  (cytoplasm)
   Genes: SPE2

10. spermidine synthase (r_1001), EC 2.5.1.16
   putrescine + S-adenosylmethioninamine → 5'-S-methyl-5'-thioadenosine + H+ + spermidine  (cytoplasm)
   Genes: SPE3

11. spermine synthase (r_1002), EC 2.5.1.22
   S-adenosylmethioninamine + spermidine → 5'-S-methyl-5'-thioadenosine + H+ + spermine  (cytoplasm)
   Genes: SPE4

12. poylamine oxidase (r_0937), EC 1.5.3.17
   H2O + oxygen + spermine → 3-aminopropanal + hydrogen peroxide + spermidine  (cytoplasm)
   Genes: FMS1

13. arginase (No1) (r_0206No1)
   H2O + L-arginine + 0.0010288 prot_Q6CLS8 → ornithine + urea  (cytoplasm)
   Genes: CAR1

14. ornithine decarboxylase (r_0817), EC 4.1.1.17
   H+ + ornithine → carbon dioxide + putrescine  (cytoplasm)
   Genes: SPE1

15. ornithine transaminase (No1) (r_0819No1)
   2-oxoglutarate + ornithine + 2.8534e-06 prot_Q6CWC1 → L-glutamate + L-glutamic 5-semialdehyde  (cytoplasm)
   Genes: CAR2

16. glutamate 5-kinase (r_0468), EC 2.7.2.11
   ATP + L-glutamate → ADP + L-gamma-glutamyl phosphate  (cytoplasm)
   Genes: PRO1

17. glutamate-5-semialdehyde dehydrogenase (r_0473), EC 1.2.1.41
   H+ + L-gamma-glutamyl phosphate + NADPH → L-glutamic 5-semialdehyde + NADP(+) + phosphate  (cytoplasm)
   Genes: PRO2

18. aldehyde dehydrogenase (acetaldehyde, NADP) (r_0173), EC 1.2.1.4
   acetaldehyde + H2O + NADP(+) → acetate + 2 H+ + NADPH  (cytoplasm)
   Genes: ALD6

19. aldehyde dehydrogenase (indole-3-acetaldehyde, NADP) (r_0177), EC 1.2.1.4
   H2O + indol-3-ylacetaldehyde + NADP(+) → 2 H+ + indole-3-acetate + NADPH  (cytoplasm)
   Genes: ALD6

20. aspartate transaminase (reversible) (arm) (arm_r_0216_REV)
   L-glutamate + oxaloacetate → pmet_r_0216_REV  (cytoplasm)
   Genes: AAT2 or AAT1

21. aspartate transaminase (reversible) (No1) (r_0216_REVNo1)
   4.8393e-07 prot_Q6CJL3 + pmet_r_0216_REV → 2-oxoglutarate + L-aspartate  (cytoplasm)
   Genes: AAT2

22. L-erythro-4-hydroxyglutamate:2-oxoglutarate aminotransferase (r_0681), EC 2.6.1.1
   2-oxoglutarate + erythro-4-hydroxy-L-glutamic acid → 4-hydroxy-2-oxoglutarate + L-glutamate  (cytoplasm)
   Genes: AAT2

23. aspartate transaminase (arm) (arm_r_0216)
   2-oxoglutarate + L-aspartate → pmet_r_0216  (cytoplasm)
   Genes: AAT2 or AAT1

24. aspartate transaminase (No1) (r_0216No1)
   pmet_r_0216 + 8.6266e-07 prot_Q6CJL3 → L-glutamate + oxaloacetate  (cytoplasm)
   Genes: AAT2

25. aspartate transaminase (No2) (r_0216No2)
   pmet_r_0216 + 8.6266e-07 prot_Q6CK45 → L-glutamate + oxaloacetate  (cytoplasm)
   Genes: AAT1

26. aspartate transaminase (reversible) (No2) (r_0216_REVNo2)
   4.8393e-07 prot_Q6CK45 + pmet_r_0216_REV → 2-oxoglutarate + L-aspartate  (cytoplasm)
   Genes: AAT1

27. L-hydroxyproline reductase (NADP) (No1) (r_0687No1)
   1-pyrroline-3-hydroxy-5-carboxylic acid + 2 H+ + NADPH + 4.0026e-07 prot_Q6CR99 → L-proline + NADP(+)  (cytoplasm)
   Genes: PRO3

28. proline oxidase (NAD) (No1) (r_0940No1)
   FAD [mitochondrion] + L-proline [mitochondrion] + 8.2919e-06 prot_Q6CQH9 [cytoplasm] → 1-pyrroline-5-carboxylate [mitochondrion] + FADH2 [mitochondrion]
   Genes: PUT1

29. 1-pyrroline-5-carboxylate dehydrogenase (No1) (r_0012No1)
   1-pyrroline-5-carboxylate [mitochondrion] + 2 H2O [mitochondrion] + NAD [mitochondrion] + 0.00018519 prot_F2Z666 [cytoplasm] → H+ [mitochondrion] + L-glutamate [mitochondrion] + NADH [mitochondrion]
   Genes: PUT2

30. aspartate transaminase (No1) (r_0217No1)
   L-glutamate [mitochondrion] + oxaloacetate [mitochondrion] + 4.8393e-07 prot_Q6CK45 [cytoplasm] → 2-oxoglutarate [mitochondrion] + L-aspartate [mitochondrion]
   Genes: AAT1

31. L-erythro-4-hydroxyglutamate:2-oxoglutarate aminotransferase (No1) (r_0682No1)
   2-oxoglutarate [mitochondrion] + erythro-4-hydroxy-L-glutamic acid [mitochondrion] + 8.6266e-07 prot_Q6CK45 [cytoplasm] → 4-hydroxy-2-oxoglutarate [mitochondrion] + L-glutamate [mitochondrion]
   Genes: AAT1

32. 1-pyrroline-5-carboxylate dehydrogenase (reversible) (No1) (r_0012_REVNo1)
   H+ [mitochondrion] + L-glutamate [mitochondrion] + NADH [mitochondrion] + 0.00018519 prot_F2Z666 [cytoplasm] → 1-pyrroline-5-carboxylate [mitochondrion] + 2 H2O [mitochondrion] + NAD [mitochondrion]
   Genes: PUT2

33. pyrroline-5-carboxylate reductase (No1) (r_0957No1)
   1-pyrroline-5-carboxylate + 2 H+ + NADPH + 4.0026e-07 prot_Q6CR99 → L-proline + NADP(+)  (cytoplasm)
   Genes: PRO3

34. aspartate transaminase (r_0218), EC 2.6.1.1
   2-oxoglutarate + L-aspartate → L-glutamate + oxaloacetate  (peroxisome)
   Genes: AAT2

35. tyrosine transaminase (r_1065), EC 2.6.1.1
   3-(4-hydroxyphenyl)pyruvate + L-glutamate → 2-oxoglutarate + L-tyrosine  (peroxisome)
   Genes: AAT2

36. L-erythro-4-hydroxyglutamate:2-oxoglutarate aminotransferase (r_0683), EC 2.6.1.1
   2-oxoglutarate + erythro-4-hydroxy-L-glutamic acid → 4-hydroxy-2-oxoglutarate + L-glutamate  (peroxisome)
   Genes: AAT2

37. aspartate transaminase (reversible) (r_0218_REV), EC 2.6.1.1
   L-glutamate + oxaloacetate → 2-oxoglutarate + L-aspartate  (peroxisome)
   Genes: AAT2

38. L-1-pyrroline-3-hydroxy-5-carboxylate dehydrogenase (No1) (r_0672No1)
   1-pyrroline-3-hydroxy-5-carboxylic acid [mitochondrion] + 2 H2O [mitochondrion] + NAD [mitochondrion] + 0.00018519 prot_F2Z666 [cytoplasm] → erythro-4-hydroxy-L-glutamic acid [mitochondrion] + H+ [mitochondrion] + NADH [mitochondrion]
   Genes: PUT2

39. L-1-pyrroline-3-hydroxy-5-carboxylate dehydrogenase (reversible) (No1) (r_0672_REVNo1)
   erythro-4-hydroxy-L-glutamic acid [mitochondrion] + H+ [mitochondrion] + NADH [mitochondrion] + 0.00018519 prot_F2Z666 [cytoplasm] → 1-pyrroline-3-hydroxy-5-carboxylic acid [mitochondrion] + 2 H2O [mitochondrion] + NAD [mitochondrion]
   Genes: PUT2

40. L-4-hydroxyglutamate semialdehyde dehydrogenase (reversible) (No1) (r_0673_REVNo1)
   erythro-4-hydroxy-L-glutamic acid [mitochondrion] + 2 H+ [mitochondrion] + NADH [mitochondrion] + 0.00018519 prot_F2Z666 [cytoplasm] → H2O [mitochondrion] + L-4-hydroxyglutamic semialdehyde [mitochondrion] + NAD [mitochondrion]
   Genes: PUT2

41. L-4-hydroxyglutamate semialdehyde dehydrogenase (No1) (r_0673No1)
   H2O [mitochondrion] + L-4-hydroxyglutamic semialdehyde [mitochondrion] + NAD [mitochondrion] + 0.00018519 prot_F2Z666 [cytoplasm] → erythro-4-hydroxy-L-glutamic acid [mitochondrion] + 2 H+ [mitochondrion] + NADH [mitochondrion]
   Genes: PUT2